One subsystem of EMBL GEMs Alcanivorax hongdengensis A 11 3, a genome-scale metabolic model of Alcanivorax hongdengensis A 11 3: 18 reactions and 16 genes.
The model file names no subsystems; reactions are grouped by the subsystem or pathway that their identifiers have in BiGG, VMH, KEGG or MetaCyc, so a group may be only a fragment of its pathway.

reaction | equation | compartment | EC | gene rule | PMID
3-hydroxyisobutyryl-CoA hydrolase | H2O + (S)-3-Hydroxyisobutyryl-CoA -> CoA + H+ + 3-Hydroxy-2-methylpropanoate | cytosol | 3.1.2.4 | - | -
3-hydroxyisobutyrate dehydrogenase | NAD+ + 3-Hydroxy-2-methylpropanoate -> H+ + NADH + (S)-Methylmalonate semialdehyde | cytosol | 1.1.1.35 | WP_008929939.1 | -
Acetolactate synthase | H+ + 2 Pyruvate -> (S)-2-Acetolactate + CO2 | cytosol | 2.2.1.6 | WP_008928939.1 and WP_008928940.1 | -
Ketol-acid reductoisomerase (2,3-dihydroxy-3-methylbutanoate) | (R)-2,3-Dihydroxy-3-methylbutanoate + NADP+ <-> (S)-2-Acetolactate + H+ + NADPH | cytosol | 1.1.1.86 | WP_008928942.1 | -
Acyl CoA dehydrogenase  isobutyryl CoA | O2 + 2 Isobutyryl-CoA -> 2 H2O + 2 2-Methylprop-2-enoyl-CoA | cytosol | 1.3.99.2 | WP_008929938.1 | -
Dihydroxy-acid dehydratase (2,3-dihydroxy-3-methylbutanoate) | (R)-2,3-Dihydroxy-3-methylbutanoate -> 3-Methyl-2-oxobutanoate + H2O | cytosol | 4.2.1.9 | WP_008927463.1 or WP_008927944.1 or WP_008928983.1 | -
2-isopropylmalate synthase | 3-Methyl-2-oxobutanoate + Acetyl-CoA + H2O -> 3-Carboxy-3-hydroxy-4-methylpentanoate + CoA + H+ | cytosol | 2.3.3.13 | WP_008927894.1 or WP_008929077.1 | -
2-isopropylmalate hydratase | 2-Isopropylmaleate + H2O <-> 3-Carboxy-3-hydroxy-4-methylpentanoate | cytosol | 4.2.1.33 | WP_008928475.1 and WP_008928476.1 | -
Valine transaminase | 2-Oxoglutarate + L-Valine <-> 3-Methyl-2-oxobutanoate + L-Glutamate | cytosol | 2.6.1.6 | WP_008927936.1 | -
Isoleucine transaminase | 2-Oxoglutarate + L-Isoleucine <-> (S)-3-Methyl-2-oxopentanoate + L-Glutamate | cytosol | 2.6.1.42 | WP_008927936.1 | -
Leucine transaminase (irreversible) | 4-Methyl-2-oxopentanoate + L-Glutamate -> 2-Oxoglutarate + L-Leucine | cytosol | 2.6.1.67 | WP_008927936.1 | -
3-isopropylmalate dehydrogenase | 3-Carboxy-2-hydroxy-4-methylpentanoate + NAD+ -> 3-Carboxy-4-methyl-2-oxopentanoate + H+ + NADH | cytosol | 1.1.1.85 | WP_008928478.1 or WP_008929171.1 | -
2-Oxo-4-methyl-3-carboxypentanoate decarboxylation | 3-Carboxy-4-methyl-2-oxopentanoate + H+ -> 4-Methyl-2-oxopentanoate + CO2 | cytosol | 1.1.1.85 | none (spontaneous) | -
3-isopropylmalate dehydratase | 3-Carboxy-2-hydroxy-4-methylpentanoate <-> 2-Isopropylmaleate + H2O | cytosol | 4.2.1.33 | WP_008928475.1 and WP_008928476.1 | -
L-threonine deaminase | L-Threonine -> 2-Oxobutanoate + Ammonium | cytosol | 4.3.1.19 | WP_008930229.1 | -
2-aceto-2-hydroxybutanoate synthase | 2-Oxobutanoate + H+ + Pyruvate -> (S)-2-Aceto-2-hydroxybutanoate + CO2 | cytosol | 2.2.1.6 | WP_008928939.1 and WP_008928940.1 | -
Ketol-acid reductoisomerase (2-Acetolactate) | (S)-2-Aceto-2-hydroxybutanoate + H+ + NADPH <-> (R)-2,3-Dihydroxy-3-methylpentanoate + NADP+ | cytosol | 1.1.1.86 | WP_008928942.1 | -
Dihydroxy-acid dehydratase (2,3-dihydroxy-3-methylpentanoate) | (R)-2,3-Dihydroxy-3-methylpentanoate -> (S)-3-Methyl-2-oxopentanoate + H2O | cytosol | 4.2.1.9 | WP_008927463.1 or WP_008927944.1 or WP_008928983.1 | -

Subsystem: Valine, leucine, and isoleucine metabolism